NAD(+) biosynthesis in Takifugu flavidus

Class: Cofactor biosynthesis. Proteins placed by automatic annotation (unreviewed entries).

Sub-pathway: nicotinamide D-ribonucleotide from 5-phospho-alpha-D-ribose 1-diphosphate and nicotinamide
Step 1 of 1: nicotinamide phosphoribosyltransferase (EC 2.4.2.12). Genes: D4764_22G0002610 (A0A5C6NB03)
  beta-nicotinamide D-ribonucleotide + diphosphate = 5-phospho-alpha-D-ribose 1-diphosphate + nicotinamide + H(+) [RHEA:16149]

Sub-pathway: nicotinate D-ribonucleotide from nicotinate
Step 1 of 1: nicotinate phosphoribosyltransferase (EC 6.3.4.21). Genes: D4764_07G0011550 (A0A5C6MTN8), D4764_07G0011540 (A0A5C6MU98)
  5-phospho-alpha-D-ribose 1-diphosphate + nicotinate + ATP + H2O = nicotinate beta-D-ribonucleotide + ADP + phosphate + diphosphate [RHEA:36163]

Sub-pathway: quinolinate from L-kynurenine
Step 1 of 3: kynurenine 3-monooxygenase (EC 1.14.13.9). Genes: KMO (D4764_11G0000890, A0A5C6PH12)
  L-kynurenine + NADPH + O2 + H(+) = 3-hydroxy-L-kynurenine + NADP(+) + H2O [RHEA:20545]
Step 2 of 3: kynureninase (EC 3.7.1.3). Genes: KYNU (D4764_03G0008190, A0A5C6NBK5)
  L-kynurenine + H2O = anthranilate + L-alanine + H(+) [RHEA:16813]
  3-hydroxy-L-kynurenine + H2O = 3-hydroxyanthranilate + L-alanine + H(+) [RHEA:25143]
Step 3 of 3: 3-hydroxyanthranilate 3,4-dioxygenase (EC 1.13.11.6). Genes: HAAO (D4764_11G0001620, A0A5C6PGS7)
  3-hydroxyanthranilate + O2 = (2Z,4Z)-2-amino-3-carboxymuconate 6-semialdehyde [RHEA:17953]

Sub-pathway: nicotinate D-ribonucleotide from quinolinate
Step 1 of 1: nicotinate-nucleotide diphosphorylase (carboxylating) (EC 2.4.2.19). Genes: D4764_06G0013210 (A0A5C6N0J6)
  nicotinate beta-D-ribonucleotide + CO2 + diphosphate = quinolinate + 5-phospho-alpha-D-ribose 1-diphosphate + 2 H(+) [RHEA:12733]

Sub-pathway: deamido-NAD(+) from nicotinate D-ribonucleotide
Step 1 of 1: nicotinate-nucleotide adenylyltransferase (EC 2.7.7.18); nicotinamide-nucleotide adenylyltransferase (EC 2.7.7.1). Genes: D4764_08G0005210 (A0A5C6MMQ1), D4764_15G0000910 (A0A5C6P3M9), D4764_15G0006240 (A0A5C6P4T3)
  nicotinate beta-D-ribonucleotide + ATP + H(+) = deamido-NAD(+) + diphosphate [RHEA:22860]
  beta-nicotinamide D-ribonucleotide + ATP + H(+) = diphosphate + NAD(+) [RHEA:21360]

Not placed at a step:
Other members. Genes: D4764_02G0000440 (A0A5C6NIF2)
